A KEGG organism pathway
Organism: Haemophilus influenzae 10810 (serotype b) (Prokaryotes > Bacteria > other Gammaproteobacteria > Haemophilus)
Genes are placed on KEGG's reference pathway by orthology. The organism may not use every step.

Reaction sequence 1
(1) Sedoheptulose 7-phosphate <=> D-glycero-beta-D-manno-Heptose 7-phosphate (R05645, EC 5.3.1.28). Catalysed by D-sedoheptulose 7-phosphate isomerase: HIB_13370.
(2) D-glycero-beta-D-manno-Heptose 7-phosphate => D-glycero-beta-D-manno-Heptose 1,7-bisphosphate. ATP + D-glycero-beta-D-manno-Heptose 7-phosphate <=> ADP + D-glycero-beta-D-manno-Heptose 1,7-bisphosphate (R05646, EC 2.7.1.167). Catalysed by D-beta-D-heptose 7-phosphate kinase / D-beta-D-heptose 1-phosphate adenosyltransferase: HIB_16860.
(3) D-glycero-beta-D-manno-Heptose 1,7-bisphosphate => D-glycero-beta-D-manno-Heptose 1-phosphate. D-glycero-beta-D-manno-Heptose 1,7-bisphosphate + H2O <=> D-glycero-beta-D-manno-Heptose 1-phosphate + Orthophosphate (R05647, EC 3.1.3.82). Catalysed by D-glycero-D-manno-heptose 1,7-bisphosphate phosphatase: HIB_07510.
(4) D-glycero-beta-D-manno-Heptose 1-phosphate => ADP-D-glycero-beta-D-manno-heptose. ATP + D-glycero-beta-D-manno-Heptose 1-phosphate <=> Diphosphate + ADP-D-glycero-beta-D-manno-heptose (R05644, EC 2.7.7.70). Catalysed by D-beta-D-heptose 7-phosphate kinase / D-beta-D-heptose 1-phosphate adenosyltransferase: HIB_16860.
(5) ADP-D-glycero-beta-D-manno-heptose <=> ADP-L-glycero-beta-D-manno-heptose (R05176, EC 5.1.3.20). Catalysed by ADP-L-glycero-D-manno-heptose 6-epimerase: HIB_12730.

Reaction sequence 2 (genes listed for only part of it)
(1) D-Ribulose 5-phosphate <=> D-Arabinose 5-phosphate. Reaction R01530. No gene is listed for this step.
(2) D-Arabinose 5-phosphate => 3-Deoxy-D-manno-octulosonate 8-phosphate. 3-Deoxy-D-manno-octulosonate 8-phosphate + Orthophosphate <=> Phosphoenolpyruvate + D-Arabinose 5-phosphate + H2O (R03254, EC 2.5.1.55). Catalysed by 2-dehydro-3-deoxyphosphooctonate aldolase (KDO 8-P synthase): HIB_17150.
(3) 3-Deoxy-D-manno-octulosonate 8-phosphate => 3-Deoxy-D-manno-octulosonate. 3-Deoxy-D-manno-octulosonate 8-phosphate + H2O <=> 3-Deoxy-D-manno-octulosonate + Orthophosphate (R03350, EC 3.1.3.45). Catalysed by 3-deoxy-D-manno-octulosonate 8-phosphate phosphatase (KDO 8-P phosphatase): HIB_18560.
(4) 3-Deoxy-D-manno-octulosonate => CMP-3-deoxy-D-manno-octulosonate. CTP + 3-Deoxy-D-manno-octulosonate <=> Diphosphate + CMP-3-deoxy-D-manno-octulosonate (R03351, EC 2.7.7.38). Catalysed by 3-deoxy-manno-octulosonate cytidylyltransferase (CMP-KDO synthetase): HIB_00510.

Reaction sequence 3 (genes listed for only part of it)
(1) Sedoheptulose 7-phosphate <=> D-glycero-alpha-D-manno-Heptose 7-phosphate (R09769, EC 5.3.1.28). Catalysed by D-sedoheptulose 7-phosphate isomerase: HIB_13370.
(2) D-glycero-alpha-D-manno-Heptose 7-phosphate => D-glycero-alpha-D-manno-Heptose 1,7-bisphosphate. Reaction R09770. No gene is listed for this step.
(3) D-glycero-alpha-D-manno-Heptose 1,7-bisphosphate => D-glycero-alpha-D-manno-Heptose 1-phosphate. D-glycero-alpha-D-manno-Heptose 1,7-bisphosphate + H2O <=> D-glycero-alpha-D-manno-Heptose 1-phosphate + Orthophosphate (R09771, EC 3.1.3.83). Catalysed by D-glycero-D-manno-heptose 1,7-bisphosphate phosphatase: HIB_07510.
(4) D-glycero-alpha-D-manno-Heptose 1-phosphate => GDP-D-glycero-alpha-D-manno-heptose. Reaction R09772. No gene is listed for this step.

Further reactions
* N-Acetyl-D-mannosamine => N-Acetyl-D-mannosamine 6-phosphate. ATP + N-Acetyl-D-mannosamine <=> ADP + N-Acetyl-D-mannosamine 6-phosphate (R02705, EC 2.7.1.60). Catalysed by N-acylmannosamine kinase: HIB_01970.
* N-Acetylneuraminate <=> CMP-N-acetylneuraminate. CTP + N-Acetylneuraminate <=> Diphosphate + CMP-N-acetylneuraminate (R01117, EC 2.7.7.43). Catalysed by N-acylneuraminate cytidylyltransferase: HIB_14310.
* dTDP-glucose => dTDP-4-oxo-6-deoxy-D-glucose. dTDP-glucose <=> dTDP-4-oxo-6-deoxy-D-glucose + H2O (R06513, EC 4.2.1.46). Catalysed by dTDP-glucose 4,6-dehydratase: HIB_10060.
* N-Glycoloyl-neuraminate <=> CMP-N-glycoloylneuraminate. CTP + N-Glycoloyl-neuraminate <=> Diphosphate + CMP-N-glycoloylneuraminate (R04215, EC 2.7.7.43). Catalysed by N-acylneuraminate cytidylyltransferase: HIB_14310.
* N-Acetylneuraminate => N-Acetyl-D-mannosamine. N-Acetylneuraminate <=> N-Acetyl-D-mannosamine + Pyruvate (R01811, EC 4.1.3.3). Catalysed by N-acetylneuraminate lyase: HIB_01950.
* D-Glucose 1-phosphate <=> UDP-glucose. UTP + D-Glucose 1-phosphate <=> Diphosphate + UDP-glucose (R00289, EC 2.7.7.9). Catalysed by UTP--glucose-1-phosphate uridylyltransferase: HIB_09450.
* N-Acetyl-alpha-D-glucosamine 1-phosphate => UDP-N-acetyl-alpha-D-glucosamine. UTP + N-Acetyl-alpha-D-glucosamine 1-phosphate <=> Diphosphate + UDP-N-acetyl-alpha-D-glucosamine (R00416, EC 2.7.7.23). Catalysed by bifunctional UDP-N-acetylglucosamine pyrophosphorylase / glucosamine-1-phosphate N-acetyltransferase: HIB_07710.

The pathway described above: O-Antigen nucleotide sugar biosynthesis - Haemophilus influenzae 10810 (serotype b)
KEGG pathway hiu00541
Class: Metabolism > Glycan biosynthesis and metabolism

Modules complete in this genome
* ADP-LDmanHep biosynthesis, sedoheptulose-7P => ADP-LDmanHep (M00064)
